RNA biosynthesis > RNA polymerase II-dependent transcription > transcription termination > R-loop removal > type-1A topoisomerase (TOP3b)
Cucumis sativus, MapMan bin assignment (MapMan store resource 536)

Identifier: 15.3.6.2.3
Parent bin: RNA biosynthesis > RNA polymerase II-dependent transcription > transcription termination > R-loop removal

Genes assigned to this bin (1):
- csav3_3g015890
